# Cell wall organisation > Casparian strip formation > SCHENGEN (SGN) signal transduction chain > receptor-like protein kinase (SGN1)

Organism: Chenopodium quinoa
Source: MapMan bin assignment (MapMan store resource 546)

Genes assigned to this bin (2):
- aur62027295-ra
- aur62007441-ra

Identifier: 21.10.1.4
Parent bin: Cell wall organisation > Casparian strip formation > SCHENGEN (SGN) signal transduction chain
